# Cell division > mitochondrion/peroxisome binary fission > mitochondrion fission > mitochondrial fission factor (NETWORK/ELM1)

Organism: Zea mays
Source: MapMan bin assignment (MapMan store resource 537)

Genes assigned to this bin (8):
Zm00001d010268, Zm00001d011714, Zm00001d017980, Zm00001d031702, Zm00001d033117, Zm00001d041686, Zm00001d042069, Zm00001d050660

Identifier: 13.6.5.1
Parent bin: Cell division > mitochondrion/peroxisome binary fission > mitochondrion fission
